Organism: Secale cereale
Source: MapMan bin assignment (PLAZA 5.0)

Component (1):
GWHGASIY016593

Component (3):
GWHGASIY018376, GWHGASIY024532, GWHGASIY025800

MapMan bin: Protein homeostasis > ubiquitin-proteasome system > ubiquitin-fold protein conjugation > ubiquitin conjugation (ubiquitylation) > polyubiquitination > Ubc13-Uev1 conjugating E2 complex
Identifier: 19.2.2.1.5.1
Parent bin: Protein homeostasis > ubiquitin-proteasome system > ubiquitin-fold protein conjugation > ubiquitin conjugation (ubiquitylation) > polyubiquitination
Child terms with annotated genes: Protein homeostasis > ubiquitin-proteasome system > ubiquitin-fold protein conjugation > ubiquitin conjugation (ubiquitylation) > polyubiquitination > Ubc13-Uev1 conjugating E2 complex > component Ubc13 (1); Protein homeostasis > ubiquitin-proteasome system > ubiquitin-fold protein conjugation > ubiquitin conjugation (ubiquitylation) > polyubiquitination > Ubc13-Uev1 conjugating E2 complex > component Uev1 (3)
